Transport in Oceanisphaera profunda SM1222
Subsystem of EMBL GEMs Oceanisphaera profunda SM1222, a genome-scale metabolic model of Oceanisphaera profunda SM1222. It holds 64 reactions and 80 genes.
The model file names no subsystems; reactions are grouped by the subsystem or pathway that their identifiers have in BiGG, VMH, KEGG or MetaCyc, so a group may be only a fragment of its pathway.

1. 2 Phosphoglycolate transport inout via proton symport (2PGLYCt6)
   H+ [extracellular space] + 2-Phosphoglycolate [extracellular space] <-> 2-Phosphoglycolate [cytosol] + H+ [cytosol]

2. L-alanine transport via ABC system (ALAabc)
   ATP [cytosol] + H2O [cytosol] + L-Alanine [extracellular space] -> ADP [cytosol] + L-Alanine [cytosol] + H+ [cytosol] + Phosphate [cytosol]
   Genes: WP_087035647.1 and WP_087035649.1 and WP_087035651.1 and WP_087035653.1 and WP_087035655.1

3. L-arabinose transport via ABC system (ARBabc), EC 3.6.3.17
   ATP [cytosol] + H2O [cytosol] + L-Arabinose [extracellular space] -> ADP [cytosol] + L-Arabinose [cytosol] + H+ [cytosol] + Phosphate [cytosol]

4. L aspartate reversible transport via proton symport (ASPt2r)
   L-Aspartate [extracellular space] + H+ [extracellular space] <-> L-Aspartate [cytosol] + H+ [cytosol]
   Genes: WP_087036727.1

5. Cadminum transport out via antiport (CD2t4)
   Cadmium [cytosol] + H+ [extracellular space] + Potassium [extracellular space] -> H+ [cytosol] + Potassium [cytosol] + Cadmium [extracellular space]
   Genes: WP_087035742.1

6. Choline transport via ABC system (CHLabc)
   ATP [cytosol] + H2O [cytosol] + Choline [extracellular space] -> ADP [cytosol] + Choline [cytosol] + H+ [cytosol] + Phosphate [cytosol]
   Genes: WP_087035937.1 and WP_087035939.1 and WP_087035941.1 and WP_087035943.1

7. Dodecanoate transport via proton symport (DDCAt2pp)
   Dodecanoate (n-C12:0) [periplasm] + H+ [periplasm] -> Dodecanoate (n-C12:0) [cytosol] + H+ [cytosol]
   Genes: WP_087034443.1

8. Iron (II) transport via ABC system (FE2abc)
   ATP [cytosol] + H2O [cytosol] + Fe2+ [extracellular space] -> ADP [cytosol] + Fe2+ [cytosol] + H+ [cytosol] + Phosphate [cytosol]
   Genes: WP_087037253.1 or (WP_087034355.1 and WP_087034356.1 and WP_087035102.1)

9. Folate transport via proton simport (FOLt)
   H+ [extracellular space] + Folate [extracellular space] <-> H+ [cytosol] + Folate [cytosol]

10. Fumarate reversible transport via symport (FUMt2r)
   Fumarate [extracellular space] + H+ [extracellular space] <-> Fumarate [cytosol] + H+ [cytosol]
   Genes: WP_087036727.1

11. L-glutamine transport via ABC system (GLNabc), EC 3.6.3.21
   ATP [cytosol] + H2O [cytosol] + L-Glutamine [extracellular space] -> ADP [cytosol] + L-Glutamine [cytosol] + H+ [cytosol] + Phosphate [cytosol]
   Genes: WP_087036415.1 and WP_087036417.1 and WP_087037401.1

12. L-glutamate transport via ABC system (GLUabc), EC 3.6.3.21
   ATP [cytosol] + H2O [cytosol] + L-Glutamate [extracellular space] -> ADP [cytosol] + L-Glutamate [cytosol] + H+ [cytosol] + Phosphate [cytosol]
   Genes: WP_087036413.1 and WP_087036415.1

13. L glutamate transport via proton symport  reversible (GLUt2r)
   L-Glutamate [extracellular space] + H+ [extracellular space] <-> L-Glutamate [cytosol] + H+ [cytosol]
   Genes: WP_087036622.1 or WP_087036727.1

14. Na+/glutamate symport (GLUt4)
   L-Glutamate [extracellular space] + Sodium [extracellular space] -> L-Glutamate [cytosol] + Sodium [cytosol]
   Genes: WP_087036622.1 or WP_087038296.1

15. Glycine betaine transport via ABC system (GLYBabc)
   ATP [cytosol] + H2O [cytosol] + Glycine betaine [extracellular space] -> ADP [cytosol] + Glycine betaine [cytosol] + H+ [cytosol] + Phosphate [cytosol]
   Genes: WP_087035937.1 and WP_087035939.1 and WP_087035941.1 and WP_087035943.1

16. Glycine betaine transport via proton symport, reversible (GLYBt2r)
   Glycine betaine [extracellular space] + H+ [extracellular space] <-> Glycine betaine [cytosol] + H+ [cytosol]
   Genes: WP_087035070.1 or WP_087038057.1

17. Hexadecanoate transport via proton symport (HDCAt2)
   H+ [extracellular space] + Hexadecanoate (n-C16:0) [extracellular space] -> H+ [cytosol] + Hexadecanoate (n-C16:0) [cytosol]
   Genes: WP_087038562.1

18. Hexadecanoate transport via proton symport (HDCAt2pp)
   H+ [periplasm] + Hexadecanoate (n-C16:0) [periplasm] -> H+ [cytosol] + Hexadecanoate (n-C16:0) [cytosol]
   Genes: WP_087034881.1 or WP_087038562.1

19. Mercury transport (HGt)
   Hg2+ [extracellular space] <-> Hg2+ [cytosol]

20. Indoleacetaldehyde transport  extracellular (ID3ACALDt)
   Indole 3 acetaldehyde [cytosol] <-> Indole 3 acetaldehyde [extracellular space]

21. L-isoleucine transport via ABC system (ILEabc)
   ATP [cytosol] + H2O [cytosol] + L-Isoleucine [extracellular space] -> ADP [cytosol] + H+ [cytosol] + L-Isoleucine [cytosol] + Phosphate [cytosol]
   Genes: WP_087035647.1 and WP_087035649.1 and WP_087035651.1 and WP_087035653.1 and WP_087035655.1

22. L isoleucine reversible transport via proton symport (ILEt2r)
   H+ [extracellular space] + L-Isoleucine [extracellular space] <-> H+ [cytosol] + L-Isoleucine [cytosol]
   Genes: WP_087035132.1 or (WP_087037118.1 and WP_087037121.1)

23. Potassium transport via uniport (facilitated diffusion) (Kt1)
   Potassium [extracellular space] -> Potassium [cytosol]
   Genes: WP_087034710.1

24. Lactose transport via ABC system (import) (LCTSabc)
   ATP [cytosol] + H2O [cytosol] + Lactose [extracellular space] -> ADP [cytosol] + H+ [cytosol] + Lactose [cytosol] + Phosphate [cytosol]

25. L-leucine transport via ABC system (LEUabc)
   ATP [cytosol] + H2O [cytosol] + L-Leucine [extracellular space] -> ADP [cytosol] + H+ [cytosol] + L-Leucine [cytosol] + Phosphate [cytosol]
   Genes: WP_087035647.1 and WP_087035649.1 and WP_087035651.1 and WP_087035653.1 and WP_087035655.1

26. L leucine reversible transport via proton symport (LEUt2r)
   H+ [extracellular space] + L-Leucine [extracellular space] <-> H+ [cytosol] + L-Leucine [cytosol]
   Genes: WP_087035132.1 or (WP_087037118.1 and WP_087037121.1)

27. L-leucine transport in via sodium symport (LEUt4rpp)
   L-Leucine [periplasm] + Sodium [periplasm] <-> L-Leucine [cytosol] + Sodium [cytosol]
   Genes: WP_087035132.1

28. L lysine transport out via proton antiport reversible (LYSt3r)
   L-Lysine [cytosol] + H+ [extracellular space] -> H+ [cytosol] + L-Lysine [extracellular space]
   Genes: WP_087035808.1

29. Malate HNa lactate antiporter (MALt10)
   L-Lactate [cytosol] + Sodium [cytosol] + 2 H+ [extracellular space] + L-Malate [extracellular space] -> 2 H+ [cytosol] + L-Malate [cytosol] + L-Lactate [extracellular space] + Sodium [extracellular space]
   Genes: WP_087036105.1

30. L malate reversible transport via proton symport (MALt2r)
   H+ [extracellular space] + L-Malate [extracellular space] <-> H+ [cytosol] + L-Malate [cytosol]
   Genes: WP_087036727.1

31. MAN1P transport inout via proton symport (MAN1Pt6)
   H+ [extracellular space] + D-Mannose 1-phosphate [extracellular space] <-> H+ [cytosol] + D-Mannose 1-phosphate [cytosol]

32. Melibiose transport via ABC system (import) (MELIBabc)
   ATP [cytosol] + H2O [cytosol] + Melibiose [extracellular space] -> ADP [cytosol] + H+ [cytosol] + Melibiose [cytosol] + Phosphate [cytosol]

33. L-methionine transport via ABC system (METabc)
   ATP [cytosol] + H2O [cytosol] + L-Methionine [extracellular space] -> ADP [cytosol] + H+ [cytosol] + L-Methionine [cytosol] + Phosphate [cytosol]
   Genes: WP_087035313.1 and WP_087035315.1 and WP_087035317.1

34. Magnesium transport in/out via permease (no H+) (MGt5)
   Magnesium [extracellular space] -> Magnesium [cytosol]
   Genes: WP_087034898.1 or WP_087035753.1

35. NADH: quinone oxidoreductas, NQR-type (NADHNQR)
   4 H+ [cytosol] + Sodium [cytosol] + NADH [cytosol] + Ubiquinone-8 [cytosol] -> NAD+ [cytosol] + Ubiquinol-8 [cytosol] + 3 H+ [periplasm] + Sodium [periplasm]
   Genes: WP_087037565.1 and WP_087037567.1 and WP_087037570.1 and WP_087037572.1 and WP_087037575.1 and WP_087037577.1

36. Sodium proton antiporter (H:NA is 2) (NAt3_2)
   Sodium [cytosol] + 2 H+ [extracellular space] -> 2 H+ [cytosol] + Sodium [extracellular space]
   Genes: WP_087036995.1 or WP_087038386.1

37. Ammonia ireversible transport (periplasm) (NH4tpp_1)
   H+ [periplasm] + Ammonium [periplasm] -> H+ [cytosol] + Ammonium [cytosol]
   Genes: WP_087035105.1

38. Nickel transport via ABC system (NIabc), EC 3.6.3.24
   ATP [cytosol] + H2O [cytosol] + Nickel [extracellular space] -> ADP [cytosol] + H+ [cytosol] + Nickel [cytosol] + Phosphate [cytosol]

39. O-antigen unit (O5) translocase (OAO5t3pp)
   H+ [periplasm] + Undecaprenyl diphosphate galactose-rhamnose-mannose-abequose-acetyl [cytosol] -> H+ [cytosol] + Undecaprenyl diphosphate galactose-rhamnose-mannose-abequose-acetyl [periplasm]

40. O-antigen unit (O5) translocase (OAO5t3ex)
   Undecaprenyl diphosphate galactose-rhamnose-mannose-abequose-acetyl [periplasm] -> Undecaprenyl diphosphate galactose-rhamnose-mannose-abequose-acetyl [extracellular space]

41. Octadecanoate transport via proton symport (OCDCAt2)
   H+ [extracellular space] + Octadecanoate (n-C18:0) [extracellular space] -> H+ [cytosol] + Octadecanoate (n-C18:0) [cytosol]
   Genes: WP_087038562.1

42. Octadecanoate transport via proton symport (OCDCAt2pp)
   H+ [periplasm] + Octadecanoate (n-C18:0) [periplasm] -> H+ [cytosol] + Octadecanoate (n-C18:0) [cytosol]
   Genes: WP_087037937.1

43. Octadecenoate transport via proton symport (OCDCEAt2pp)
   H+ [periplasm] + Octadecenoate (n-C18:1) [periplasm] -> H+ [cytosol] + Octadecenoate (n-C18:1) [cytosol]
   Genes: WP_087037937.1

44. Phosphate transport in/out via three Na+ symporter (PIt7)
   3 Sodium [extracellular space] + Phosphate [extracellular space] -> 3 Sodium [cytosol] + Phosphate [cytosol]
   Genes: WP_087034559.1

45. Putrescine transport via ABC system (PTRCabc), EC 3.6.3.31
   ATP [cytosol] + H2O [cytosol] + Putrescine [extracellular space] -> ADP [cytosol] + H+ [cytosol] + Phosphate [cytosol] + Putrescine [cytosol]
   Genes: WP_087034314.1 and WP_087034315.1 and WP_087034316.1 and WP_087038537.1

46. D-ribose transport via ABC system (RIBabc), EC 3.6.3.17
   ATP [cytosol] + H2O [cytosol] + D-Ribose [extracellular space] -> ADP [cytosol] + H+ [cytosol] + Phosphate [cytosol] + D-Ribose [cytosol]
   Genes: WP_087034722.1 and WP_087034723.1 and WP_087034724.1 and WP_087038583.1

47. Ferredoxin:NAD oxidoreductase ( 2 protons traslocation) (RNF)
   3 H+ [cytosol] + NAD+ [cytosol] + Ferredoxin (reduced form 4:2) [cytosol] -> NADH [cytosol] + 2 H+ [extracellular space] + Ferredoxin (oxidized form 4:2) [cytosol]
   Genes: WP_087034478.1 and WP_087034479.1 and WP_087034480.1 and WP_087034481.1 and WP_087034482.1 and WP_087038560.1

48. Sulfate transport in via proton symport (SO4t2)
   H+ [extracellular space] + Sulfate [extracellular space] -> H+ [cytosol] + Sulfate [cytosol]
   Genes: WP_087034396.1 or WP_087035150.1

49. Spermidine transport via ABC system (SPMDabc), EC 3.6.3.31
   ATP [cytosol] + H2O [cytosol] + Spermidine [extracellular space] -> ADP [cytosol] + H+ [cytosol] + Phosphate [cytosol] + Spermidine [cytosol]
   Genes: WP_087034314.1 and WP_087034315.1 and WP_087034316.1 and WP_087038537.1

50. Sulfur diffusion (St)
   Sulfur [extracellular space] <-> Sulfur [cytosol]
   Genes: none (spontaneous)

51. Sulfate transport via ABC system (SULabc), EC 3.6.3.25
   ATP [cytosol] + H2O [cytosol] + Sulfate [extracellular space] -> ADP [cytosol] + H+ [cytosol] + Phosphate [cytosol] + Sulfate [cytosol]
   Genes: WP_087034924.1 or (WP_087035798.1 and WP_087035800.1 and WP_087035802.1 and WP_087035804.1)

52. Thiamine transport via ABC system (THMabc)
   ATP [cytosol] + H2O [cytosol] + Thiamin [extracellular space] -> ADP [cytosol] + H+ [cytosol] + Phosphate [cytosol] + Thiamin [cytosol]
   Genes: WP_087035294.1 and WP_087035297.1 and WP_087035299.1

53. Thymine transport inout via proton symport (THMt6)
   H+ [extracellular space] + Thymine [extracellular space] <-> H+ [cytosol] + Thymine [cytosol]

54. Thiosulfate transport via ABC system (TSULabc), EC 3.6.3.25
   ATP [cytosol] + H2O [cytosol] + Thiosulfate [extracellular space] -> ADP [cytosol] + H+ [cytosol] + Phosphate [cytosol] + Thiosulfate [cytosol]
   Genes: WP_087034924.1 or (WP_087035798.1 and WP_087035800.1 and WP_087035802.1 and WP_087035804.1)

55. Tetradecanoate transport via proton symport (TTDCAt2)
   H+ [extracellular space] + Tetradecanoate (n-C14:0) [extracellular space] -> H+ [cytosol] + Tetradecanoate (n-C14:0) [cytosol]
   Genes: WP_087038562.1

56. Tetradecanoate transport via proton symport (TTDCAt2pp)
   H+ [periplasm] + Tetradecanoate (n-C14:0) [periplasm] -> H+ [cytosol] + Tetradecanoate (n-C14:0) [cytosol]
   Genes: WP_087034443.1

57. Uracil transport in via proton symport (URAt2)
   H+ [extracellular space] + Uracil [extracellular space] -> H+ [cytosol] + Uracil [cytosol]
   Genes: WP_087035512.1 or WP_087035514.1 or WP_087037721.1

58. Urate permease (URATEt_1)
   H+ [extracellular space] + Urate [extracellular space] <-> H+ [cytosol] + Urate [cytosol]
   Genes: WP_087034943.1

59. L-valine transport via ABC system (VALabc)
   ATP [cytosol] + H2O [cytosol] + L-Valine [extracellular space] -> ADP [cytosol] + H+ [cytosol] + Phosphate [cytosol] + L-Valine [cytosol]
   Genes: WP_087035647.1 and WP_087035649.1 and WP_087035651.1 and WP_087035653.1 and WP_087035655.1

60. L valine reversible transport via proton symport (VALt2r)
   H+ [extracellular space] + L-Valine [extracellular space] <-> H+ [cytosol] + L-Valine [cytosol]
   Genes: WP_087035132.1 or (WP_087037118.1 and WP_087037121.1)

61. Xanthine transport in via proton symport (XANt2)
   H+ [extracellular space] + Xanthine [extracellular space] -> H+ [cytosol] + Xanthine [cytosol]
   Genes: WP_087034537.1 or WP_087034943.1 or WP_087035109.1

62. Zinc transport out via antiport (ZN2t4)
   Zinc [cytosol] + H+ [extracellular space] + Potassium [extracellular space] -> H+ [cytosol] + Potassium [cytosol] + Zinc [extracellular space]
   Genes: WP_087035742.1

63. Copper transport via ABC system (Cuabc), EC 3.6.3.4
   ATP [cytosol] + H2O [cytosol] + Cu2+ [extracellular space] -> ADP [cytosol] + Cu2+ [cytosol] + H+ [cytosol] + Phosphate [cytosol]
   Genes: WP_087038436.1

64. Copper export via ATPase (Cut1), EC 3.6.3.4
   ATP [cytosol] + Cu2+ [cytosol] + H2O [cytosol] -> ADP [cytosol] + H+ [cytosol] + Phosphate [cytosol] + Cu2+ [extracellular space]
   Genes: WP_087035008.1 or WP_087038436.1

Genes: WP_087035647.1, WP_087035649.1, WP_087035651.1, WP_087035653.1, WP_087035655.1, WP_087036727.1, WP_087035742.1, WP_087035937.1, WP_087035939.1, WP_087035941.1, WP_087035943.1, WP_087038436.1, WP_087035008.1, WP_087034443.1, WP_087037253.1, WP_087034355.1, WP_087034356.1, WP_087035102.1, WP_087036415.1, WP_087036417.1, WP_087037401.1, WP_087036413.1, WP_087036622.1, WP_087038296.1, WP_087035070.1, WP_087038057.1, WP_087038562.1, WP_087034881.1, WP_087035132.1, WP_087037118.1, WP_087037121.1, WP_087034710.1, WP_087035808.1, WP_087036105.1, WP_087035313.1, WP_087035315.1, WP_087035317.1, WP_087034898.1, WP_087035753.1, WP_087037565.1, WP_087037567.1, WP_087037570.1, WP_087037572.1, WP_087037575.1, WP_087037577.1, WP_087036995.1, WP_087038386.1, WP_087035105.1, WP_087037937.1, WP_087034559.1, WP_087034314.1, WP_087034315.1, WP_087034316.1, WP_087038537.1, WP_087034722.1, WP_087034723.1, WP_087034724.1, WP_087038583.1, WP_087034478.1, WP_087034479.1, WP_087034480.1, WP_087034481.1, WP_087034482.1, WP_087038560.1, WP_087034396.1, WP_087035150.1, WP_087034924.1, WP_087035798.1, WP_087035800.1, WP_087035802.1, WP_087035804.1, WP_087035294.1, WP_087035297.1, WP_087035299.1, WP_087035512.1, WP_087035514.1, WP_087037721.1, WP_087034943.1, WP_087034537.1, WP_087035109.1